A KEGG organism pathway
Organism: Astur gentilis (Northern goshawk) (Eukaryotes > Animals > Birds > Accipitriformes)
Derived from the reference map by orthology, which does not show that the pathway is active here.
Only part of this genome's gene assignments is listed here.

Interactions and regulation (reference wiring, genes placed by orthology):
- Key: -> activation, -| inhibition, => induced expression, =| repressed expression, --- binding, -+- dissociation, ..> indirect effect, -/- lost interaction, ... state change.
- RAPGEF1 --- CBL/CBLB
- RAPGEF1 -> RHOQ
- CRK/CRKL -> RHOQ
- EXOC7 --- RHOQ
- SOCS1 group (SOCS1, SOCS2, SOCS3, SOCS4) -| INSR (dephosphorylation)
- INSR -> SH2B2; CBL/CBLB; SHC1 group (SHC1, SHC2, SHC3, SHC4); IRS1/IRS2 (phosphorylation)
- SH2B2 -> CBL/CBLB (inhibition)
- IRS1/IRS2 -> GRB2; PIK3CD group (PIK3CD, PIK3CB, PIK3CA, PIK3R1, PIK3R2, PIK3R3)
- PIK3CD group -> PRKCZ/PRKCI; PDPK1; the complex of RPTOR + MTOR via Phosphatidylinositol-3,4,5-trisphosphate
- PRKCZ/PRKCI ..> SREBF1
- SREBF1 -> ACACA/ACACB; FASN; HK1 group (HK1, HK3, GCK, 126043031 [HK], 126051671 [HK]) (indirect effect)
- PDPK1 -> AKT2/AKT1/AKT3; RPS6KB1/RPS6KB2 (phosphorylation)
- PDPK1 -> PRKCZ/PRKCI (phosphorylation)
- AKT2/AKT1/AKT3 -> PDE3B; the complex of RPTOR + MTOR (phosphorylation)
- AKT2/AKT1/AKT3 -| FOXO1; GSK3B; TSC2 (phosphorylation)
- AKT2/AKT1/AKT3 ..> PPP1CC/PPP1CA/PPP1CB
- GSK3B -| GYS2 (phosphorylation)
- GYS2 -> Starch
- FOXO1 -+- PPARGC1A
- FOXO1 => G6PC3/G6PC1/G6PC2; 126035964 [FBP]/126036461 [FBP]; PCK2/PCK1
- PPP1CC/PPP1CA/PPP1CB -| PHKG1/CALML4 (dephosphorylation)
- PPP1CC/PPP1CA/PPP1CB -> GYS2 (dephosphorylation)
- PHKG1/CALML4 -> PYGL/PYGB (phosphorylation)
- PYGL/PYGB -| Starch
- PDE3B -| 3',5'-Cyclic AMP
- 3',5'-Cyclic AMP -> PRKACB group (PRKACB, PRKAR1B, PRKAR2B, PRKAR2A, 126043167 [PKA])
- PRKACB group -> LIPE (phosphorylation)
- the complex of RPTOR + MTOR -> RPS6KB1/RPS6KB2 (phosphorylation)
- the complex of RPTOR + MTOR -| EIF4EBP1 (phosphorylation)
- EIF4EBP1 -| EIF4E2/EIF4E1B
- RPS6KB1/RPS6KB2 -> RPS6
- GRB2 -> SOS1/SOS2
- SOS1/SOS2 -> HRAS/KRAS/NRAS
- HRAS/KRAS/NRAS -> BRAF/RAF1
- BRAF/RAF1 -> MAP2K1/MAP2K2 (phosphorylation)
- MAP2K1/MAP2K2 -> MAPK1 (phosphorylation)
- MAPK1 -> MKNK2/MKNK1 (phosphorylation)
- MKNK2/MKNK1 -> EIF4E2/EIF4E1B (phosphorylation)
- SHC1 group -> GRB2
- PTPN1 -| INSR; IRS1/IRS2 (dephosphorylation)
- INPPL1/126050314 [SHIP2] -| Phosphatidylinositol-3,4,5-trisphosphate
- INPP5A -| Phosphatidylinositol-3,4,5-trisphosphate
- PRKAA1 group (PRKAA1, PRKAA2, PRKAG2, 126035282 [PRKAA], 126035404 [PRKAA]) -| ACACA/ACACB (phosphorylation)
- INS -> INSR
- MAPK8/MAPK10/MAPK9 -| IRS1/IRS2 (phosphorylation)
- IKBKB -| IRS1/IRS2 (phosphorylation)
- PTPRF -| INSR; IRS1/IRS2 (dephosphorylation)
- PTPRF ..> SHC1 group
- the complex of TSC2 + TSC1 -| RHEB
- RHEB -> the complex of RPTOR + MTOR

Genes:
- FASN (126043468): fatty acid synthase [K00665; EC 2.3.1.85]
- PYGL (126050711): glycogen phosphorylase, liver form [K00688; EC 2.4.1.1]
- PYGB (126052625): glycogen phosphorylase, brain form [K00688; EC 2.4.1.1]
- GYS2 (126047781): glycogen [starch] synthase, liver [K00693; EC 2.4.1.11]
- HK1 (126042703): hexokinase-1 isoform X1 [K00844; EC 2.7.1.1]
- 126043031: hexokinase HKDC1-like [K00844; EC 2.7.1.1]
- HK3 (126050777): hexokinase-3 [K00844; EC 2.7.1.1]
- 126051671: hexokinase-2 [K00844; EC 2.7.1.1]
- PHKG1 (126039833): phosphorylase b kinase gamma catalytic chain, skeletal muscle/heart isoform [K00871; EC 2.7.11.19]
- PIK3CD (126038725): phosphatidylinositol 4,5-bisphosphate 3-kinase catalytic subunit delta isoform isoform X1 [K00922; EC 2.7.1.153]
- PIK3CB (126039498): phosphatidylinositol 4,5-bisphosphate 3-kinase catalytic subunit beta isoform [K00922; EC 2.7.1.153]
- PIK3CA (126039662): phosphatidylinositol 4,5-bisphosphate 3-kinase catalytic subunit alpha isoform [K00922; EC 2.7.1.153]
- G6PC3 (126036913): glucose-6-phosphatase 3 [K01084; EC 3.1.3.9]
- G6PC1 (126038241): glucose-6-phosphatase catalytic subunit 1 [K01084; EC 3.1.3.9]
- G6PC2 (126038590): glucose-6-phosphatase 2 [K01084; EC 3.1.3.9]
- INPP5A (126043240): inositol polyphosphate-5-phosphatase A isoform X1 [K01106; EC 3.1.3.56]
- PCK2 (126037266): phosphoenolpyruvate carboxykinase [GTP], mitochondrial-like [K01596; EC 4.1.1.32]
- PCK1 (126045437): phosphoenolpyruvate carboxykinase, cytosolic [GTP] [K01596; EC 4.1.1.32]
- ACACB (126041164): acetyl-CoA carboxylase 2 [K01946; EC 6.4.1.2, 6.3.4.14, 2.1.3.15]
- CALML4 (126044113): calmodulin-like protein 4 isoform X1 [K02183]
- PIK3R1 (126035899): phosphatidylinositol 3-kinase regulatory subunit alpha isoform X1 [K02649]
- PIK3R2 (126041847): phosphatidylinositol 3-kinase regulatory subunit beta [K02649]
- PIK3R3 (126041935): phosphatidylinositol 3-kinase regulatory subunit gamma isoform X1 [K02649]
- HRAS (126047240): GTPase HRas [K02833]
- RPS6 (126036587): small subunit ribosomal protein S6e [K02991]
- GSK3B (126048805): glycogen synthase kinase-3 beta isoform X1 [K03083; EC 2.7.11.26]
- SOS1 (126046031): son of sevenless homolog 1 isoform X1 [K03099]
- SOS2 (126050725): son of sevenless homolog 2 [K03099]
- EIF4E2 (126039620): eukaryotic translation initiation factor 4E type 2 isoform X1 [K03259]
- EIF4E1B (126050916): eukaryotic translation initiation factor 4E type 1B isoform X1 [K03259]
- 126035964: fructose-1,6-bisphosphatase isozyme 2 [K03841; EC 3.1.3.11]
- 126036461: fructose-1,6-bisphosphatase 1 [K03841; EC 3.1.3.11]
- PRKACB (126042137): cAMP-dependent protein kinase catalytic subunit beta isoform X1 [K04345; EC 2.7.11.11]
- 126043167: cAMP-dependent protein kinase catalytic subunit alpha isoform X1 [K04345; EC 2.7.11.11]
- GRB2 (126044146): growth factor receptor-bound protein 2 [K04364]
- BRAF (126047628): serine/threonine-protein kinase B-raf isoform X1 [K04365; EC 2.7.11.1]
- RAF1 (126049891): RAF proto-oncogene serine/threonine-protein kinase isoform X1 [K04366; EC 2.7.11.1]
- MAP2K1 (126043484): dual specificity mitogen-activated protein kinase kinase 1 [K04368; EC 2.7.12.2]
- MAP2K2 (126041897): dual specificity mitogen-activated protein kinase kinase 2 [K04369; EC 2.7.12.2]
- MAPK1 (126040843): mitogen-activated protein kinase 1 [K04371; EC 2.7.11.24]
- MKNK2 (126041802): LOW QUALITY PROTEIN: MAP kinase-interacting serine/threonine-protein kinase 2 [K04372; EC 2.7.11.1]
- MKNK1 (126041817): MAP kinase-interacting serine/threonine-protein kinase 1 isoform X1 [K04372; EC 2.7.11.1]
- CRK (126039311): adapter molecule crk isoform X1 [K04438]
- CRKL (126040586): crk-like protein [K04438]
- MAPK8 (126042643): mitogen-activated protein kinase 8 isoform X1 [K04440; EC 2.7.11.24]
- MAPK10 (126044892): mitogen-activated protein kinase 10 isoform X1 [K04440; EC 2.7.11.24]
- MAPK9 (126050836): mitogen-activated protein kinase 9 isoform X1 [K04440; EC 2.7.11.24]
- AKT2 (126036142): RAC-beta serine/threonine-protein kinase [K04456; EC 2.7.11.1]
- AKT1 (126050514): RAC-alpha serine/threonine-protein kinase isoform X1 [K04456; EC 2.7.11.1]
- AKT3 (126051764): RAC-gamma serine/threonine-protein kinase isoform X1 [K04456; EC 2.7.11.1]
- INS (126047226): insulin [K04526]
- INSR (126042384): insulin receptor isoform X1 [K04527; EC 2.7.10.1]
- RPS6KB1 (126040025): ribosomal protein S6 kinase beta-1 isoform X1 [K04688; EC 2.7.11.1]
- RPS6KB2 (126047500): LOW QUALITY PROTEIN: ribosomal protein S6 kinase beta-2 [K04688; EC 2.7.11.1]
- SOCS1 (126053338): suppressor of cytokine signaling 1 [K04694]
- SOCS2 (126034436): suppressor of cytokine signaling 2 isoform X1 [K04695]
- SOCS3 (126043463): suppressor of cytokine signaling 3 [K04696]
- SOCS4 (126050565): suppressor of cytokine signaling 4 [K04697]
- CBL (126038409): E3 ubiquitin-protein ligase CBL isoform X1 [K04707; EC 2.3.2.27]
- PRKAR1B (126033912): cAMP-dependent protein kinase type I-beta regulatory subunit [K04739]
- PRKAR2B (126044468): cAMP-dependent protein kinase type II-beta regulatory subunit [K04739]
- PRKAR2A (126049675): cAMP-dependent protein kinase type II-alpha regulatory subunit [K04739]
- PTPRF (126041709): receptor-type tyrosine-protein phosphatase F isoform X1 [K05695; EC 3.1.3.48]
- PTPN1 (126045382): tyrosine-protein phosphatase non-receptor type 1 isoform X1 [K05696; EC 3.1.3.48]
- PRKCI (126040006): protein kinase C iota type isoform X1 [K06069; EC 2.7.11.13]
- SORBS1 (126042545): sorbin and SH3 domain containing protein 1 [K06086]
- PPP1CC (126040799): serine/threonine-protein phosphatase PP1-gamma catalytic subunit [K06269; EC 3.1.3.16]
- PPP1CA (126047502): serine/threonine-protein phosphatase PP1-alpha catalytic subunit [K06269; EC 3.1.3.16]
- PPP1CB (126052700): serine/threonine-protein phosphatase PP1-beta catalytic subunit isoform X1 [K06269; EC 3.1.3.16]
- PDPK1 (126033889): 3-phosphoinositide-dependent protein kinase 1 isoform X1 [K06276; EC 2.7.11.1]
- RAPGEF1 (126052055): rap guanine nucleotide exchange factor 1 isoform X1 [K06277]
- SHC1 (126040820): SHC-transforming protein 1 isoform X1 [K06279]
- IRS2 (126052839): LOW QUALITY PROTEIN: insulin receptor substrate 2 [K07187]
- LIPE (126035152): hormone-sensitive lipase [K07188; EC 3.1.1.79]
- SH2B2 (126039209): SH2B adapter protein 2 [K07193]
- RHOQ (126052707): Ras homolog gene family, member Q [K07194]
- EXOC7 (126044033): exocyst complex component 7 [K07195]
- SREBF1 (126053351): sterol regulatory element-binding protein 1 [K07197]
- 126035282: 5'-AMP-activated protein kinase catalytic subunit alpha-1-like isoform X1 [K07198; EC 2.7.11.31]
- 126035404: LOW QUALITY PROTEIN: 5'-AMP-activated protein kinase catalytic subunit alpha-1-like [K07198; EC 2.7.11.31]
- PRKAA1 (126035818): 5'-AMP-activated protein kinase catalytic subunit alpha-1 isoform X1 [K07198; EC 2.7.11.31]
- PRKAA2 (126042390): 5'-AMP-activated protein kinase catalytic subunit alpha-2 isoform X1 [K07198; EC 2.7.11.31]
- PRKAG2 (126038046): 5'-AMP-activated protein kinase subunit gamma-2 [K07200]
- FOXO1 (126045202): forkhead box protein O1 [K07201]
- PPARGC1A (126036002): alpha peroxisome proliferator-activated receptor gamma coactivator 1-alpha [K07202]
- MTOR (126041484): serine/threonine-protein kinase mTOR isoform X1 [K07203; EC 2.7.11.1]
- RPTOR (126044015): regulatory associated protein of mTOR [K07204]
- EIF4EBP1 (126051734): eukaryotic translation initiation factor 4E binding protein 1 [K07205]
- TSC1 (126052272): tuberous sclerosis 1 [K07206]
- TSC2 (126034317): tuberous sclerosis 2 [K07207]
- RHEB (126038044): Ras homolog enriched in brain [K07208]
- IKBKB (126051568): inhibitor of nuclear factor kappa-B kinase subunit beta isoform X1 [K07209; EC 2.7.11.10]
- KRAS (126047787): GTPase KRas [K07827]
- NRAS (126051882): GTPase NRas [K07828]
- ACACA (126039339): acetyl-CoA carboxylase 1 isoform X1 [K11262; EC 6.4.1.2, 6.3.4.14, 2.1.3.15]
- GCK (126051542): hexokinase-4 isoform X1 [K12407; EC 2.7.1.2]
- PDE3B (126046884): cGMP-inhibited 3',5'-cyclic phosphodiesterase B isoform X1 [K13296; EC 3.1.4.17]
- INPPL1 (126048377): LOW QUALITY PROTEIN: phosphatidylinositol 3,4,5-trisphosphate 5-phosphatase 2 [K15909; EC 3.1.3.86]
- 126050314: phosphatidylinositol 3,4,5-trisphosphate 5-phosphatase 2-like isoform X1 [K15909; EC 3.1.3.86]
- IRS1 (126039537): insulin receptor substrate 1 [K16172]
- SHC2 (126041747): SHC-transforming protein 2 [K17447]
- SHC3 (126036635): SHC-transforming protein 3 isoform X1 [K17448]
- SHC4 (126043703): SHC-transforming protein 4 isoform X1 [K17449]
- TBC1D4 (126045272): TBC1 domain family member 4 [K17902]
- PRKCZ (126043377): protein kinase C zeta type isoform X1 [K18952; EC 2.7.11.13]
- CBLB (126049020): E3 ubiquitin-protein ligase CBL-B isoform X1 [K22517; EC 2.3.2.27]

Name of this pathway: Insulin signaling pathway - Astur gentilis (Northern goshawk)
KEGG pathway agen04910
Class: Organismal Systems > Endocrine system

Insulin binding to its receptor results in the tyrosine phosphorylation of insulin receptor substrates (IRS) by the insulin receptor tyrosine kinase (INSR). This allows association of IRSs with the regulatory subunit of phosphoinositide 3-kinase (PI3K). PI3K activates 3-phosphoinositide-dependent protein kinase 1 (PDK1), which activates Akt, a serine kinase. Akt in turn deactivates glycogen synthase kinase 3 (GSK-3), leading to activation of glycogen synthase (GYS) and thus glycogen synthesis. Activation of Akt also results in the translocation of GLUT4 vesicles from their intracellular pool to the plasma membrane, where they allow uptake of glucose into the cell. Akt also leads to mTOR-mediated activation of protein synthesis by eIF4 and p70S6K. The translocation of GLUT4 protein is also elicited through the CAP/Cbl/TC10 pathway, once Cbl is phosphorylated by INSR. Other signal transduction proteins interact with IRS including GRB2. GRB2 is part of the cascade including SOS, RAS, RAF and MEK that leads to activation of mitogen-activated protein kinase (MAPK) and mitogenic responses in the form of gene transcription. SHC is another substrate of INSR. When tyrosine phosphorylated, SHC associates with GRB2 and can thus activate the RAS/MAPK pathway independently of IRS-1.
